Organism: Arabidopsis thaliana
Source: AraCyc 15.0
This pathway was predicted computationally in this organism.

Reaction steps:
1. oxaloacetate + L-glutamate <=> L-aspartate + 2-oxoglutarate (EC 2.6.1.1)
   enzyme: aspartate transaminase, encoded by ACS10 (AT1G62960.1), ACS12 (AT5G51690.1); evidence: experimental, PMID 12968022
   enzyme: aspartate transaminase, encoded by ASP2 (AT5G19550.1); Km L-aspartate 1380 µM, 2-oxoglutarate 100 µM, L-glutamate 12800 µM, oxaloacetate 27 µM; located in cytosol; evidence: experimental, PMID 9535706. Note: Recombinant proteins of ASP1, ASP2 and ASP5 have been purified and characterized for biochemical properties. They share similar kinetic parameters.   Aspartate aminotransferase catalyzes a reversible reaction. For all three isoenzymes, the ratio of the maximal velocity of glutamate formation to aspartate formation is less than one.
   enzyme: aspartate transaminase, encoded by AT2G22250.2; located in plastid; evidence: computational
   enzyme: aspartate transaminase, encoded by ASP1 (AT2G30970.1); Km L-aspartate 3000 µM, 2-oxoglutarate 260 µM, L-glutamate 8150 µM, oxaloacetate 38 µM; located in mitochondrion; evidence: experimental, PMID 9535706. Note: Recombinant proteins of ASP1, ASP2 and ASP5 have been purified and characterized for biochemical properties. They share similar kinetic parameters.   Aspartate aminotransferase catalyzes a reversible reaction. For all three isoenzymes, the ratio of the maximal velocity of glutamate formation to aspartate formation is less than one.
   enzyme: aspartate transaminase, encoded by AT1G62800.2; evidence: computational, experimental, PMID 15465053
   enzyme: aspartate transaminase, encoded by ASP3 (AT5G11520.1); evidence: computational
   enzyme: aspartate transaminase, encoded by ASP5 (AT4G31990.3); Km oxaloacetate 20 µM, L-glutamate 11600 µM, 2-oxoglutarate 90 µM, L-aspartate 2850 µM; located in plastid; evidence: experimental, PMID 9535706. Note: Recombinant proteins of ASP1, ASP2 and ASP5 have been purified and characterized for biochemical properties. They share similar kinetic parameters.   Aspartate aminotransferase catalyzes a reversible reaction. For all three isoenzymes, the ratio of the maximal velocity of glutamate formation to aspartate formation is less than one.
2. L-aspartate + ATP => L-aspartyl-4-phosphate + ADP (EC 2.7.2.4)
   enzyme: aspartate kinase, encoded by AT3G02020.1; evidence: experimental, PMID 11569502
   enzyme: aspartate kinase, encoded by AK-HSDH1 (AT1G31230.1); activated by L-valine, L-serine, L-alanine, L-isoleucine, L-cysteine; inhibited by L-leucine; Km ATP 6500 µM, L-aspartate 2600 µM; evidence: experimental, PMID 16216875
   enzyme: aspartate kinase, encoded by AT3G02020.1; evidence: experimental, PMID 11569502. Note: This is a monofunctional aspartate kinase. The protein lacks the homoserine dehydrogenase domain. The enzyme activity was confirmed by functional complementation of a E. coli aspartate kinase mutant. No additional enzyme information is available.
   enzyme: aspartate kinase, encoded by AK-HSDH2 (AT4G19710.2); activated by L-cysteine, L-alanine, L-isoleucine, L-serine, L-leucine, L-valine; Km L-aspartate 6150 µM, ATP 2200 µM; evidence: experimental, PMID 16216875
   enzyme: aspartate kinase, encoded by AT5G14060.1; evidence: computational
   enzyme: aspartate kinase, encoded by AT5G13280.1; evidence: computational, PMID 9207839
3. H+ + NADPH + L-aspartyl-4-phosphate => NADP+ + phosphate + L-aspartate-semialdehyde (EC 1.2.1.11)
   enzyme: aspartate semialdehyde dehydrogenase, encoded by AT1G14810.1; Km NADPH 92 µM; evidence: experimental, PMID 11812229. Note: The recombinant Arabidopsis ASDH showed cooperative behavior for aspartyl-4-phosphate with a K(0.5) value of 37 uM.
4. L-aspartate-semialdehyde + NAD(P)H + H+ => L-homoserine + NAD(P)+ (EC 1.1.1.3)
   enzyme: homoserine dehydrogenase, encoded by AT5G21060.2; located in cytosol; evidence: computational
   enzyme: homoserine dehydrogenase, encoded by AK-HSDH2 (AT4G19710.2); inhibited by L-cysteine; Km L-aspartate-semialdehyde 311 µM; evidence: experimental, PMID 16216875
   enzyme: homoserine dehydrogenase, encoded by AK-HSDH1 (AT1G31230.1); inhibited by L-cysteine; Km L-aspartate-semialdehyde 290 µM; evidence: experimental, PMID 16216875
5. L-homoserine + ATP => H+ + O-phospho-L-homoserine + ADP (EC 2.7.1.39)
   enzyme: homoserine kinase, encoded by AT4G35295.1; evidence: computational
   enzyme: homoserine kinase, encoded by HSK (AT2G17265.1); prosthetic groups: Mg2+, K+; located in chloroplast; evidence: computational, experimental, PMID 15703056, 10562426. Note: The enzyme has substrate specificity for L-homoserine. D-homoserine, L- and D-serine cannot be used as substrates. The Km for homoserine is 0.40 mM. The Km for ATP is 0.32 mM.   This enzyme has a broad pH optimum between 7 and 9.  The enzyme activity increases with temperature up to 47 oC.  K+ and Mg 2+are required for the enzyme activity. The maximum enzyme activity is attained with K+ between 20 and 40 mM. The enzyme activity is 20 times higher with 3mM Mg2+ than without Mg.  The enzyme is not feedback inhibited by lysine, threonine or methionine.
6. O-phospho-L-homoserine + H2O => phosphate + L-threonine (EC 4.2.3.1)
   enzyme: threonine synthase, encoded by AT1G72810.1; evidence: computational
   enzyme: threonine synthase, encoded by MTO2 (AT4G29840.1); evidence: experimental, PMID 9748328
7. L-threonine => (2Z)-2-aminobut-2-enoate + H2O + H+
   part of the overall reaction L-threonine => 2-oxobutanoate + ammonium
   enzyme: threonine deaminase, encoded by AT3G10050.1; cofactors: pyridoxal 5'-phosphate; activated by Li+, L-valine (allosteric), Na+, K+, ammonium; inhibited by Mg2+, L-isoleucine (allosteric), Ca2+; Km L-threonine 7900 µM; evidence: experimental, PMID 12427039
8. (2Z)-2-aminobut-2-enoate => 2-iminobutanoate (spontaneous)
   part of the overall reaction H2O + 1-aminocyclopropane-1-carboxylate => ammonium + 2-oxobutanoate
   enzyme: 1-aminocyclopropane-1-carboxylate deaminase, encoded by AT1G48420.1; evidence: computational
9. H+ + 2-iminobutanoate + H2O => 2-oxobutanoate + ammonium (EC 3.5.99; spontaneous)
   part of the overall reaction H2O + 1-aminocyclopropane-1-carboxylate => ammonium + 2-oxobutanoate
   enzyme: 1-aminocyclopropane-1-carboxylate deaminase, encoded by AT1G48420.1; evidence: computational
   follows step 7
10. H+ + pyruvate + 2-oxobutanoate => (S)-2-aceto-2-hydroxybutanoate + CO2 (EC 2.2.1.6)
   enzyme: acetolactate synthase, encoded by AT3G48560.1; evidence: experimental, PMID 8177214, 16594052
   follows step 7
11. H+ + (S)-2-aceto-2-hydroxybutanoate + NADPH => (R)-2,3-dihydroxy-3-methylpentanoate + NADP+ (EC 1.1.1.86)
   no enzyme is linked to this step in the database
12. (R)-2,3-dihydroxy-3-methylpentanoate => (S)-3-methyl-2-oxopentanoate + H2O (EC 4.2.1.9)
   enzyme: dihydroxyacid dehydratase, encoded by AT3G23940.1; evidence: author statement
13. L-glutamate + (S)-3-methyl-2-oxopentanoate <=> L-isoleucine + 2-oxoglutarate (EC 2.6.1.42)
   enzyme: branched-chain-amino-acid transaminase, encoded by AT3G05190.1, AT5G27410.2; evidence: computational
   enzyme: branched-chain-amino-acid transaminase, encoded by Atbact-5 (AT5G65780.1); located in chloroplast; evidence: experimental, PMID 12068099
   enzyme: branched-chain amino acid aminotransferase, encoded by Atbcat-1 (AT1G10060.2); located in mitochondrion; evidence: experimental, PMID 15821880, 12088099
   enzyme: branched-chain amino acid aminotransferase, encoded by Atbcat-2 (AT1G10070.1), Atbcat-3 (AT3G49680.1); located in chloroplast; evidence: experimental, PMID 12068099

Genes (29): ACS10, ASP2, AAT, ASP1, ASP4, ASP3, ASP5, ACS12, AK3, AK-HSDH I, AK-HSDH II, CARAB-AK-LYS, AK-LYS1, AT1G14810, AT5G21060, AT4G35295, HSK, AT1G72810, MTO2, OMR1, D-CDES, CSR1, AT3G23940, AT3G05190, ATBCAT-5, BCAT-1, BCAT-2, AT5G27410, BCAT3

Pathway name: superpathway of L-isoleucine biosynthesis I

Identifier: PWY-3001
Pathway class: L-isoleucine Biosynthesis
Sub-pathways: L-isoleucine biosynthesis I (from threonine); L-threonine biosynthesis; L-homoserine biosynthesis; L-aspartate biosynthesis
Evidence: computational

Summary:
Supporting evidence for this pathway in Arabidopsis thaliana col: This pathway is on the list of Ubiquitous Plant Pathways, which includes pathways that are thought to be present in all or most land plants. 

Summary from MetaCyc:

General Background

L-isoleucine is almost always synthesized from 2-oxobutanoate. In the most common pathway, 2-oxobutanoate is generated from L-aspartate via L-threonine (this pathway). The key enzyme in this pathway is threonine deaminase, encoded by the EG10493 gene.

In addition to the standard pathway, microorganisms have developed several alternative pathways for L-isoleucine biosynthesis. 2-oxobutanoate can be synthesized from L-glutamate via (2S, 3S)-3-methylaspartate (see L-isoleucine biosynthesis III) [PMID 4550817], from pyruvate (see L-isoleucine biosynthesis II) [PMID 4607875, 4808901, 15292141], and by carboxylation of propanoate (see L-isoleucine biosynthesis IV) [PMID 5800441, 1212197]). In addition, there are several reports that some anaerobic bacteria can carboxylate 2-methylbutanoate to L-isoleucine via (S)-3-methyl-2-oxopentanoate (see L-isoleucine biosynthesis V) [PMID 5813342, 6726176, 6440485].
